Molybdopterin biosynthesis in Photobacterium gaetbulicola Gung47

Class: Cofactor biosynthesis. Proteins placed by automatic annotation (unreviewed entries).

Member: molybdopterin synthase (EC 2.8.1.12). Genes: H744_2c1402 (A0A0C5WYE6)
  2 [molybdopterin-synthase sulfur-carrier protein]-C-terminal-Gly-aminoethanethioate + cyclic pyranopterin phosphate + H2O = molybdopterin + 2 [molybdopterin-synthase sulfur-carrier protein]-C-terminal Gly-Gly + 2 H(+) [RHEA:26333]
Member: molybdopterin adenylyltransferase (EC 2.7.7.75). Genes: H744_1c0333 (A0A0C5WE57)
  molybdopterin + ATP + H(+) = adenylyl-molybdopterin + diphosphate [RHEA:31331]
Member: molybdopterin molybdotransferase (EC 2.10.1.1). Genes: H744_2c2087 (A0A0C5WB04), H744_2c1858 (A0A0C5WTX5)
  adenylyl-molybdopterin + molybdate = Mo-molybdopterin + AMP + H(+) [RHEA:35047]
Member: GTP 3',8-cyclase (EC 4.1.99.22). Genes: moaA (H744_2c1399, A0A0C5WNX6)
  GTP + AH2 + S-adenosyl-L-methionine = (8S)-3',8-cyclo-7,8-dihydroguanosine 5'-triphosphate + 5'-deoxyadenosine + L-methionine + A + H(+) [RHEA:49576]
Member: cyclic pyranopterin monophosphate synthase (EC 4.6.1.17). Genes: moaC (H744_2c1400, A0A0C5WLN8)
  (8S)-3',8-cyclo-7,8-dihydroguanosine 5'-triphosphate = cyclic pyranopterin phosphate + diphosphate [RHEA:49580]
Other members. Genes: H744_2c1401 (A0A0C5WSN0)
